Organism: Parafrankia soli. Proteins placed by automatic annotation (unreviewed entries).

Sub-pathway: (S)-ureidoglycolate from allantoate (aminidohydrolase route)
Step 1 of 1: allantoicase (EC 3.5.3.4). Genes: alc (BBK14_12065, A0A1S1R4Y3)
  allantoate + H2O = (S)-ureidoglycolate + urea [RHEA:11016]

Pathway: (S)-allantoin degradation (nitrogen metabolism) in Parafrankia soli.
